Galactose metabolism in Domibacillus iocasae

Class: Carbohydrate metabolism. Proteins placed by automatic annotation (unreviewed entries).

Member: UDP-glucose 4-epimerase (EC 5.1.3.2). Genes: BA724_06850 (A0A1E7DPF8)
  UDP-alpha-D-glucose = UDP-alpha-D-galactose [RHEA:22168]
